Organism: Kalanchoe laxiflora
Source: KlaxifloraCyc enzyme list, placed on PMN pathways by enzyme name (computationally predicted pathway/genome database)

Steps:
1. thiamine + ATP => H+ + thiamine diphosphate + AMP (EC 2.7.6.2)
   enzyme: thiamine pyrophosphokinase, encoded by Kalax.1055s0003, Kalax.0005s0112, Kalax.0102s0034, Kalax.0881s0008, Kalax.0649s0005, Kalax.0379s0026

Genes (6): Kalax.1055s0003, Kalax.0005s0112, Kalax.0102s0034, Kalax.0881s0008, Kalax.0649s0005, Kalax.0379s0026

Pathway name: thiamine salvage III

Identifier: PWY-6898
Synonyms: thiamin salvage III
Pathway class: Thiamine Diphosphate Salvage
Evidence in the reference record: computational
